A KEGG organism pathway
Organism: Tenacibaculum todarodis (Prokaryotes > Bacteria > Bacteroidota > Tenacibaculum)
Genes are placed on KEGG's reference pathway by orthology. The organism may not use every step.
Only part of this genome's gene assignments is listed here.

## Genes
LPB136_06010: 6-phosphofructokinase [K00850; EC 2.7.1.11]
LPB136_08500: polyribonucleotide nucleotidyltransferase [K00962; EC 2.7.7.8]
LPB136_02960: tRNA nucleotidyltransferase [K00970; EC 2.7.7.19]
LPB136_00405: phosphopyruvate hydratase [K01689; EC 4.2.1.11]
LPB136_01930: DEAD\/DEAH box helicase [K03654; EC 5.6.2.4]
LPB136_04560: ATP-dependent DNA helicase RecQ [K03654; EC 5.6.2.4]
LPB136_07530: chaperonin GroL [K04077; EC 5.6.1.7]
LPB136_03650: DEAD/DEAH box helicase [K05592; EC 5.6.2.7]
LPB136_03690: DEAD/DEAH box helicase [K05592; EC 5.6.2.7]
LPB136_04245: helicase [K05592; EC 5.6.2.7]
LPB136_04555: DEAD\/DEAH box helicase [K05592; EC 5.6.2.7]
LPB136_09255: DEAD\/DEAH box helicase [K11927; EC 5.6.2.7]
LPB136_09700: RNA helicase [K11927; EC 5.6.2.7]
LPB136_11205: ATP-dependent RNA helicase RhlE [K11927; EC 5.6.2.7]
LPB136_10750: ribonuclease R [K12573; EC 3.1.13.1]
LPB136_04775: ribonuclease Y [K18682; EC 3.1.-.-]
LPB136_02000: polyphosphate kinase 2 [K22468; EC 2.7.4.34]
LPB136_02005: polyphosphate kinase 2 [K22468; EC 2.7.4.34]

This pathway is RNA degradation - Tenacibaculum todarodis.
KEGG pathway ten03018
Class: Genetic Information Processing > Folding, sorting and degradation
